Glycerolipid metabolism in Microlunatus soli DSM 21800
Subsystem of EMBL GEMs Microlunatus soli DSM 21800, a genome-scale metabolic model of Microlunatus soli DSM 21800. It holds 3 reactions and 6 genes.
The model file names no subsystems; reactions are grouped by the subsystem or pathway that their identifiers have in BiGG, VMH, KEGG or MetaCyc, so a group may be only a fragment of its pathway.

reaction | equation | compartment | EC | gene rule | PMID
Alcohol dehydrogenase  glycerol  NADP | D-Glyceraldehyde + H+ + NADPH => Glycerol + NADP+ | cytosol | 1.1.1.72 | WP_091518907.1 or WP_091527515.1 or WP_091532102.1 | -
Dihydroxyacetone kinase | ATP + Dihydroxyacetone => ADP + Dihydroxyacetone phosphate + H+ | cytosol | 2.7.1.29 | WP_091529447.1 | -
D-Glyceraldehyde dehydrogenase | D-Glyceraldehyde + H2O + NAD+ => (R)-Glycerate + 2 H+ + NADH | cytosol | 1.2.1.3 | WP_091527113.1 or WP_091528523.1 | -

Genes: WP_091518907.1, WP_091527515.1, WP_091532102.1, WP_091529447.1, WP_091527113.1, WP_091528523.1